One subsystem of Path2Models BMID000000141261, a genome-scale metabolic model of Drosophila grimshawi: 5 reactions and 3 genes.
The model assigns no subsystems; reactions are grouped by the KEGG pathway of their KEGG reaction, so a group may be only a fragment of its pathway. Arrows are two-way because the pipeline did not curate directions.

- 2 5'-deoxyadenosine + 2 L-methionine zwitterion + a [lipoyl-carrier protein] N6-lipoyl-L-lysine <=> 2 S-adenosyl-L-methionine + Protein N6-(octanoyl)lysine + 2 a sulfur acceptor in the intracellular. protein N6-(octanoyl)lysine:sulfur sulfurtransferase (EC 2.8.1.8), encoded by Las [Dgri_GH16746].
- apoprotein + octanoyl-[acyl-carrier protein] <=> Protein N6-(octanoyl)lysine + holo-[acyl-carrier protein] in the intracellular. octanoyl-[acp]:protein N6-octanoyltransferase (EC 2.3.1.181), encoded by Lipt2 [Dgri_GH11741].
- holo-[acyl-carrier protein] + a [lipoyl-carrier protein] N6-lipoyl-L-lysine <=> Lipoyl-[acp] + apoprotein in the intracellular. lipoyl-[acp]:protein N6-lipoyltransferase (EC 2.3.1.181), encoded by Lipt2 [Dgri_GH11741].
- 2 5'-deoxyadenosine + 2 L-methionine zwitterion + Lipoyl-[acp] <=> 2 S-adenosyl-L-methionine + 2 a sulfur acceptor + octanoyl-[acyl-carrier protein] in the intracellular. octanoyl-[acp]:sulfur sulfurtransferase (EC 2.8.1.8), encoded by Las [Dgri_GH16746].
- AMP + a [lipoyl-carrier protein] N6-lipoyl-L-lysine <=> lipoyl-AMP(1-) + apoprotein in the intracellular. R07771 (EC 2.7.7.63), encoded by Lipt1 [Dgri_GH22781].

Genes: Las, Lipt2, Lipt1

Subsystem: Lipoic acid metabolism